Organism: Trifolium pratense
Source: MapMan bin assignment (PLAZA 5.0)

Genes assigned to this bin (4):
TPR.G14311, TPR.G29556, TPR.G3806, TPR.G39920

MapMan bin: Nucleotide metabolism > purines > GMP biosynthesis > AMP deaminase activities > membrane-associated AMP deaminase (FAC1)
Identifier: 6.1.2.1.1
Parent bin: Nucleotide metabolism > purines > GMP biosynthesis > AMP deaminase activities
